Chromatin organisation > post-translational histone modification > histone lysine methylation > histone methylation reader activities > histone H3K36 methylation reader (EML)
Carpinus fangiana, MapMan bin assignment (PLAZA 5.0)

Identifier: 12.3.3.9.2
Parent bin: Chromatin organisation > post-translational histone modification > histone lysine methylation > histone methylation reader activities

Genes assigned to this bin (3):
- Cfa009659
- Cfa020180
- Cfa010716
